Ligand: Os03g0161600
Organism: Oryza sativa Japonica Group

Receptors in cell-cell communication lists:
ER1 (LRR receptor-like serine/threonine-protein kinase ER1): listed by PlantPhoneDB; from orthologs
Q7XB99: listed by PlantPhoneDB; from orthologs
SIK1 (LRR receptor-like serine/threonine-protein kinase SIK1): listed by PlantPhoneDB; from orthologs